Carbohydrate-active enzymes of one genome, by CAZy family (locus or protein name [GenBank protein]).
Glycoside Hydrolases (GH) in 70 proteins; GlycosylTransferases (GT) in 47 proteins; Polysaccharide Lyases (PL) in 1 proteins; Carbohydrate Esterases (CE) in 5 proteins; Carbohydrate-Binding Modules (CBM) in 16 proteins

GH1
  DBV09_07005 [AWA32844.1]
  DBV09_12120 [AWA33759.1]
  DBV09_08330 [AWA33083.1]
  DBV09_05815 [AWA32628.1]
  DBV09_18470 [AWA34940.1]
  DBV09_05905 [AWA32645.1]
  DBV09_04325 [AWA32353.1]
  DBV09_04955 [AWA32463.1]
GH2
  DBV09_13870 (LacZ) [AWA34082.1]
  DBV09_15415 [AWA34367.1]
  DBV09_27635 (LacZ) [AWA36803.1]
GH3
  DBV09_08370 [AWA33090.1]
  DBV09_17045 [AWA34681.1]
GH4
  DBV09_00105 [AWA31565.1]
  DBV09_13445 [AWA34004.1]
  DBV09_16140 [AWA34506.1]
  DBV09_15480 [AWA34379.1]
  DBV09_00480 [AWA31635.1]
  DBV09_25145 [AWA36140.1]
  DBV09_24385 [AWA36741.1]
GH5+CBM35
  DBV09_05810 [AWA32627.1]
GH8
  DBV09_01235 [AWA31775.1]
  DBV09_01195 [AWA31767.1]
GH13
  DBV09_24375 (TreC) [AWA35997.1]
  DBV09_09055 [AWA33211.1]
  DBV09_12750 [AWA33878.1]
  DBV09_09680 [AWA33316.1]
  DBV09_00935 [AWA31720.1]
GH18
  DBV09_16310 [AWA34539.1]
GH19
  DBV09_15695 [AWA34418.1]
GH23
  DBV09_10310 [AWA33429.1]
  DBV09_04065 [AWA32303.1]
  DBV09_06680 [AWA32781.1]
  DBV09_23370 [AWA36729.1]
GH23+CBM50+CBM50
  DBV09_22110 [AWA35598.1]
GH24
  DBV09_20560 [AWA35315.1]
  DBV09_16750 [AWA34624.1]
GH31
  DBV09_00470 [AWA31633.1]
  DBV09_18445 [AWA34935.1]
GH32
  DBV09_20235 [AWA35255.1]
  DBV09_04895 [AWA36551.1]
GH36
  DBV09_26835 [AWA36431.1]
GH37
  DBV09_10320 (TreA) [AWA33431.1]
  DBV09_01305 (TreF) [AWA31788.1]
GH42
  DBV09_24605 [AWA36042.1]
  DBV09_21010 [AWA35396.1]
GH43
  DBV09_22695 [AWA35699.1]
GH43+CBM91
  DBV09_24085 [AWA35947.1]
  DBV09_03635 [AWA32226.1]
GH53
  DBV09_21015 [AWA35397.1]
GH77
  DBV09_01755 [AWA31875.1]
GH78
  DBV09_12820 [AWA33892.1]
GH102
  DBV09_05320 [AWA32533.1]
GH103
  DBV09_05990 [AWA32662.1]
GH104
  DBV09_14935 [AWA34278.1]
GH105
  DBV09_09850 [AWA33345.1]
GH186
  DBV09_17265 (MdoG) [AWA34722.1]
  DBV09_12210 (MdoD) [AWA33776.1]
GHnc
  DBV09_03855 [AWA32264.1]
  DBV09_00945 [AWA31721.1]
  DBV09_09175 [AWA33233.1]
  DBV09_28320 [AWA36904.1]
  DBV09_28645 [AWA36978.1]
  DBV09_17090 [AWA36657.1]
GT1
  DBV09_09480 [AWA33286.1]
GT2
  DBV09_08670 [AWA33144.1]
  DBV09_00700 [AWA31674.1]
  DBV09_17260 [AWA34721.1]
  DBV09_08655 [AWA33141.1]
  DBV09_01425 [AWA31810.1]
  DBV09_01175 (BcsA) [AWA31763.1]
  DBV09_00765 [AWA31687.1]
  DBV09_00725 [AWA31679.1]
  DBV09_00690 [AWA31672.1]
  DBV09_01225 (BcsA) [AWA31773.1]
  DBV09_08680 (fragment) [AWA33146.1]
  DBV09_25095 (PgaC) [AWA36131.1]
  DBV09_15385 [AWA34361.1]
GT4
  DBV09_08735 [AWA33157.1]
  DBV09_00705 [AWA31675.1]
  DBV09_17685 [AWA34797.1]
  DBV09_08755 [AWA33160.1]
  DBV09_00735 [AWA31681.1]
  DBV09_00710 [AWA31676.1]
  DBV09_08675 [AWA33145.1]
GT5
  DBV09_01700 [AWA31865.1]
  DBV09_27595 [AWA36796.1]
GT9
  DBV09_00715 (RfaQ) [AWA31677.1]
  DBV09_16410 [AWA34559.1]
  DBV09_00740 [AWA31682.1]
  DBV09_00745 [AWA31683.1]
GT19
  DBV09_22270 [AWA35619.1]
GT20
  DBV09_09835 [AWA33342.1]
GT26
  DBV09_26325 [AWA36343.1]
GT28
  DBV09_22795 (MurG) [AWA35719.1]
GT30
  DBV09_00695 [AWA31673.1]
GT35
  DBV09_01750 [AWA31874.1]
  DBV09_01705 [AWA31866.1]
  DBV09_17630 [AWA34788.1]
  DBV09_27600 [AWA36797.1]
GT51
  DBV09_01850 [AWA31892.1]
  DBV09_06855 [AWA32815.1]
  DBV09_02665 [AWA32042.1]
  DBV09_22430 (MrcB) [AWA35649.1]
GT56
  DBV09_26335 [AWA36345.1]
GT83
  DBV09_01440 [AWA31813.1]
GT119
  DBV09_22800 [AWA35720.1]
  DBV09_19430 [AWA35106.1]
GT120
  DBV09_26330 [AWA36344.1]
GT121
  DBV09_00730 [AWA31680.1]
GT137
  DBV09_08740 [AWA33158.1]
PL22
  DBV09_04870 [AWA32447.1]
CE4
  DBV09_13040 (PuuE) [AWA33934.1]
CE4+GH153
  DBV09_25090 [AWA36745.1]
CE8
  DBV09_18790 [AWA35003.1]
CE9
  DBV09_19260 [AWA35082.1]
CE11
  DBV09_22765 (LpxC) [AWA35713.1]
CBM34+GH13
  DBV09_21460 [AWA35483.1]
CBM41+CBM48+GH13
  DBV09_22450 [AWA35652.1]
CBM48+GH13
  DBV09_01690 [AWA31863.1]
  DBV09_01685 [AWA31862.1]
  DBV09_27585 [AWA36794.1]
CBM50
  DBV09_05635 [AWA32594.1]
  DBV09_04415 [AWA32371.1]
  DBV09_13300 [AWA33982.1]
  DBV09_09940 [AWA33363.1]
CBM50+CBM50
  DBV09_15270 [AWA34340.1]
  DBV09_15285 [AWA34342.1]

Together, these records describe Klebsiella pneumoniae Kp589.